N(7)-methylguanine-tRNA biosynthesis in Schizosaccharomyces cryophilus OY26

Class: tRNA modification. Proteins placed by automatic annotation (unreviewed entries).

Member: tRNA (guanine(46)-N(7))-methyltransferase (EC 2.1.1.33). Genes: TRM8 (SPOG_03235, S9VUA4)
  guanosine(46) in tRNA + S-adenosyl-L-methionine = N(7)-methylguanosine(46) in tRNA + S-adenosyl-L-homocysteine [RHEA:42708]
Other members. Genes: SPOG_02402 (S9XBN5)
